Organism: Komagataeibacter swingsii. Proteins placed by automatic annotation (unreviewed entries).

Sub-pathway: 3-deoxy-D-manno-octulosonate from D-ribulose 5-phosphate
Step 2 of 3: 3-deoxy-8-phosphooctulonate synthase (EC 2.5.1.55). Genes: kdsA (CFR76_09690, A0A2V4RHL8)
  D-arabinose 5-phosphate + phosphoenolpyruvate + H2O = 3-deoxy-alpha-D-manno-2-octulosonate-8-phosphate + phosphate [RHEA:14053]

Pathway: 3-deoxy-D-manno-octulosonate biosynthesis (carbohydrate biosynthesis) in Komagataeibacter swingsii.
